Organism: Marchantia polymorpha
Source: MapMan bin assignment (MapMan store resource 538)

Dolichol-phosphate biosynthesis (6):
mapoly0012s0016 mapoly0014s0198 mapoly0124s0030 mapoly0130s0019 mapoly0142s0037 mapoly0142s0042

DPMS dolichol-phosphate-mannose synthase complex (3):
mapoly0048s0015, mapoly0057s0028, mapoly0067s0029

Dolichol-phosphate-glucose synthase (1):
mapoly0005s0180

Oligosaccharide precursor assembly (13):
mapoly0044s0100, mapoly0001s0113, mapoly0013s0083, mapoly0077s0004, mapoly0124s0016, mapoly0096s0017, mapoly0083s0035, mapoly0037s0055, mapoly0011s0009, mapoly0120s0027, mapoly0059s0091, mapoly0116s0013, mapoly0047s0019

Oligosaccharyl transferase (OST) complex (8):
mapoly0086s0029, mapoly0008s0275, mapoly0028s0115, mapoly0108s0026, mapoly0103s0006, mapoly0130s0037, mapoly0061s0113, mapoly0046s0003

Complex maturation (10):
mapoly0001s0410, mapoly0005s0011, mapoly0007s0065, mapoly0013s0124, mapoly0041s0049, mapoly0057s0106, mapoly0060s0008, mapoly0071s0095, mapoly0086s0006, mapoly0164s0009

Paucimannosidic formation (2):
mapoly0053s0009, mapoly0130s0025

MapMan bin: Protein modification > glycosylation > N-linked glycosylation
Identifier: 18.1.1
Parent bin: Protein modification > glycosylation
Child terms with annotated genes: Protein modification > glycosylation > N-linked glycosylation > dolichol-phosphate biosynthesis (6); Protein modification > glycosylation > N-linked glycosylation > DPMS dolichol-phosphate-mannose synthase complex (3); Protein modification > glycosylation > N-linked glycosylation > dolichol-phosphate-glucose synthase (ALG5) (1); Protein modification > glycosylation > N-linked glycosylation > dolichol-phosphate-linked oligosaccharide precursor assembly (13); Protein modification > glycosylation > N-linked glycosylation > oligosaccharyl transferase (OST) complex (8); Protein modification > glycosylation > N-linked glycosylation > complex N-glycan maturation (10); Protein modification > glycosylation > N-linked glycosylation > paucimannosidic N-glycan formation (2)
